A KEGG organism pathway
Organism: Qipengyuania rhodophyticola (Prokaryotes > Bacteria > Alphaproteobacteria > Qipengyuania)
Genes are placed on KEGG's reference pathway by orthology. The organism may not use every step.
Only part of this genome's gene assignments is listed here.

Reaction sequence 1 (genes listed for only part of it):
1. Glycine + Lipoylprotein => [Protein]-S8-aminomethyldihydrolipoyllysine + CO2. Reaction R03425.
2. [Protein]-S8-aminomethyldihydrolipoyllysine + Tetrahydrofolate <=> Dihydrolipoylprotein + 5,10-Methylenetetrahydrofolate + Ammonia (R04125, EC 2.1.2.10). Catalysed by glycine cleavage system T protein (aminomethyltransferase): gcvT (ACFCXQ_06795).
3. Dihydrolipoylprotein <=> Lipoylprotein. Dihydrolipoylprotein + NAD+ <=> Lipoylprotein + NADH + H+ (R03815, EC 1.8.1.4). Catalysed by dihydrolipoyl dehydrogenase: lpdA (ACFCXQ_10715), lpdA (ACFCXQ_12245).
4. From the substrate of step 2: Glycine + Tetrahydrofolate => Ammonia + 5,10-Methylenetetrahydrofolate. Glycine + Tetrahydrofolate + NAD+ <=> 5,10-Methylenetetrahydrofolate + Ammonia + CO2 + NADH + H+ (R01221, EC 1.4.1.27). Catalysed by dihydrolipoyl dehydrogenase: lpdA; glycine cleavage system T protein (aminomethyltransferase): gcvT.

Further reactions:
- Enzyme N6-(dihydrolipoyl)lysine <=> Enzyme N6-(lipoyl)lysine. Enzyme N6-(dihydrolipoyl)lysine + NAD+ <=> Enzyme N6-(lipoyl)lysine + NADH + H+ (R07618, EC 1.8.1.4). Catalysed by dihydrolipoyl dehydrogenase: lpdA.

The pathway described above: Lipoic acid metabolism - Qipengyuania rhodophyticola
KEGG pathway qip00785
Class: Metabolism > Metabolism of cofactors and vitamins
